EMBL GEMs Rhizobium rubi NBRC 13261: Valine, leucine, and isoleucine metabolism
Organism: Rhizobium rubi NBRC 13261
15 reactions and 13 genes.
The model file names no subsystems; reactions are grouped by the subsystem or pathway that their identifiers have in BiGG, VMH, KEGG or MetaCyc, so a group may be only a fragment of its pathway.

reaction | equation | compartment | EC | gene rule | PMID
Acetolactate synthase | H+ + 2 Pyruvate -> (S)-2-Acetolactate + CO2 | cytosol | 2.2.1.6 | WP_045228805.1 or (WP_045228882.1 and WP_045228955.1) | -
Ketol-acid reductoisomerase (2,3-dihydroxy-3-methylbutanoate) | (R)-2,3-Dihydroxy-3-methylbutanoate + Nicotinamide adenine dinucleotide phosphate <-> (S)-2-Acetolactate + H+ + Nicotinamide adenine dinucleotide phosphate - reduced | cytosol | 1.1.1.86 | WP_045228891.1 | -
Dihydroxy-acid dehydratase (2,3-dihydroxy-3-methylbutanoate) | (R)-2,3-Dihydroxy-3-methylbutanoate -> 3-Methyl-2-oxobutanoate + H2O | cytosol | 4.2.1.9 | WP_045228984.1 or WP_045231565.1 | -
2-isopropylmalate synthase | 3-Methyl-2-oxobutanoate + Acetyl-CoA + H2O -> 3-Carboxy-3-hydroxy-4-methylpentanoate + Coenzyme A + H+ | cytosol | 2.3.3.13 | WP_045228647.1 | -
2-isopropylmalate hydratase | 2-Isopropylmaleate + H2O <-> 3-Carboxy-3-hydroxy-4-methylpentanoate | cytosol | 4.2.1.33 | WP_045230962.1 or (WP_045230962.1 and WP_045231010.1) | -
Valine transaminase | 2-Oxoglutarate + L-Valine <-> 3-Methyl-2-oxobutanoate + L-Glutamate | cytosol | 2.6.1.6 | WP_045231249.1 | -
Isoleucine transaminase | 2-Oxoglutarate + L-Isoleucine <-> (S)-3-Methyl-2-oxopentanoate + L-Glutamate | cytosol | 2.6.1.42 | WP_045231249.1 | -
Leucine transaminase (irreversible) | 4-Methyl-2-oxopentanoate + L-Glutamate -> 2-Oxoglutarate + L-Leucine | cytosol | 2.6.1.67 | WP_045231249.1 | -
3-isopropylmalate dehydrogenase | 3-Carboxy-2-hydroxy-4-methylpentanoate + Nicotinamide adenine dinucleotide -> 3-Carboxy-4-methyl-2-oxopentanoate + H+ + Nicotinamide adenine dinucleotide - reduced | cytosol | 1.1.1.85 | WP_045231011.1 | -
2-Oxo-4-methyl-3-carboxypentanoate decarboxylation | 3-Carboxy-4-methyl-2-oxopentanoate + H+ -> 4-Methyl-2-oxopentanoate + CO2 | cytosol | 1.1.1.85 | none (spontaneous) | -
3-isopropylmalate dehydratase | 3-Carboxy-2-hydroxy-4-methylpentanoate <-> 2-Isopropylmaleate + H2O | cytosol | 4.2.1.33 | WP_045230962.1 or (WP_045230962.1 and WP_045231010.1) | -
L-threonine deaminase | L-Threonine -> 2-Oxobutanoate + Ammonium | cytosol | 4.3.1.19 | WP_045229001.1 or WP_045230914.1 | -
2-aceto-2-hydroxybutanoate synthase | 2-Oxobutanoate + H+ + Pyruvate -> (S)-2-Aceto-2-hydroxybutanoate + CO2 | cytosol | 2.2.1.6 | WP_045228882.1 and WP_045228955.1 | -
Ketol-acid reductoisomerase (2-Acetolactate) | (S)-2-Aceto-2-hydroxybutanoate + H+ + Nicotinamide adenine dinucleotide phosphate - reduced <-> (R)-2,3-Dihydroxy-3-methylpentanoate + Nicotinamide adenine dinucleotide phosphate | cytosol | 1.1.1.86 | WP_045228891.1 | -
Dihydroxy-acid dehydratase (2,3-dihydroxy-3-methylpentanoate) | (R)-2,3-Dihydroxy-3-methylpentanoate -> (S)-3-Methyl-2-oxopentanoate + H2O | cytosol | 4.2.1.9 | WP_045228984.1 or WP_045231565.1 | -